Menaquinone biosynthesis in Roseibium hamelinense

Class: Quinol/quinone metabolism. Proteins placed by automatic annotation (unreviewed entries).

Sub-pathway: menaquinol from 1,4-dihydroxy-2-naphthoate
Step 2 of 2: demethylmenaquinone methyltransferase (EC 2.1.1.163); 2-methoxy-6-polyprenyl-1,4-benzoquinol methylase (EC 2.1.1.201). Genes: ubiE (JM93_02560, A0A562T128)
  a 2-demethylmenaquinol + S-adenosyl-L-methionine = a menaquinol + S-adenosyl-L-homocysteine + H(+) [RHEA:42640]
  a 2-methoxy-6-(all-trans-polyprenyl)benzene-1,4-diol + S-adenosyl-L-methionine = a 5-methoxy-2-methyl-3-(all-trans-polyprenyl)benzene-1,4-diol + S-adenosyl-L-homocysteine + H(+) [RHEA:28286]
